NAD(+) biosynthesis in Thiohalobacter thiocyanaticus

Class: Cofactor biosynthesis. Proteins placed by automatic annotation (unreviewed entries).

Sub-pathway: iminoaspartate from L-aspartate (oxidase route)
Step 1 of 1: L-aspartate oxidase (EC 1.4.3.16). Genes: FOKN1_1059 (A0A1Z4VPA6), D6C00_04005 (A0A426QHH0)
  L-aspartate + O2 = iminosuccinate + H2O2 [RHEA:25876]

Sub-pathway: nicotinate D-ribonucleotide from nicotinate
Step 1 of 1: nicotinate phosphoribosyltransferase (EC 6.3.4.21). Genes: D6C00_02810 (A0A426QGX8)
  5-phospho-alpha-D-ribose 1-diphosphate + nicotinate + ATP + H2O = nicotinate beta-D-ribonucleotide + ADP + phosphate + diphosphate [RHEA:36163]

Sub-pathway: quinolinate from iminoaspartate
Step 1 of 1: quinolinate synthase (EC 2.5.1.72). Genes: FOKN1_1886 (A0A1Z4VRK6), nadA (D6C00_00140, A0A426QFI3)
  iminosuccinate + dihydroxyacetone phosphate = quinolinate + phosphate + 2 H2O + H(+) [RHEA:25888]

Sub-pathway: nicotinate D-ribonucleotide from quinolinate
Step 1 of 1: nicotinate-nucleotide diphosphorylase (carboxylating) (EC 2.4.2.19). Genes: FOKN1_0948 (A0A1Z4VPT0), D6C00_04580 (A0A426QHR7)
  nicotinate beta-D-ribonucleotide + CO2 + diphosphate = quinolinate + 5-phospho-alpha-D-ribose 1-diphosphate + 2 H(+) [RHEA:12733]

Sub-pathway: deamido-NAD(+) from nicotinate D-ribonucleotide
Step 1 of 1: nicotinate-nucleotide adenylyltransferase (EC 2.7.7.18). Genes: nadD (FOKN1_0993, A0A1Z4VPH0), nadD (D6C00_04340, A0A426QHM9)
  nicotinate beta-D-ribonucleotide + ATP + H(+) = deamido-NAD(+) + diphosphate [RHEA:22860]

Sub-pathway: NAD(+) from deamido-NAD(+) (L-Gln route)
Step 1 of 1: NAD(+) synthase (glutamine-hydrolyzing) (EC 6.3.5.1). Genes: nadE (FOKN1_2637, A0A1Z4VTP6)
  deamido-NAD(+) + L-glutamine + ATP + H2O = L-glutamate + AMP + diphosphate + NAD(+) + H(+) [RHEA:24384]
